Reactions without an EC number in the metabolic network rhea_ORYSJ of Oryza sativa subsp. japonica (Rice)

- H(+) (translocated) <=> H(+) [generic compartment 1]
- acetate + 5-methoxytryptamine <=> melatonin + H2O [generic compartment 1]. Genes: ASDAC
- a uridine in RNA <=> a pseudouridine in RNA [generic compartment 1]. Genes: LOC_Os12g37380 or LOC_Os06g50360 or /P0689E12.34 or LOC_Os09g01620 or LOC_Os03g17920 or LOC_Os07g46600 or LOC_Os02g30840
- 4-O-(ADP-D-ribosyl)-L-aspartyl-[protein] + nicotinamide <=> L-aspartyl-[protein] + NAD(+) [generic compartment 1]. Genes: LOC_Os07g23110 or LOC_Os02g32860 or B1051E10.55 or B1051E10.53
- reduced [NADPH--hemoprotein reductase] + (2S)-naringenin + O2 <=> oxidized [NADPH--hemoprotein reductase] + (2S)-2-hydroxynaringenin + H2O [generic compartment 1]. Genes: CYP93G2
- reduced [NADPH--hemoprotein reductase] + (S)-eriodictyol + O2 <=> oxidized [NADPH--hemoprotein reductase] + (2S)-2-hydroxyeriodictyol + H2O [generic compartment 1]. Genes: CYP93G2
- spermidine + H2O2 + 3-aminopropanal <=> thermospermine + O2 + H2O [generic compartment 1]. Genes: LOC_Os01g51320 or LOC_Os04g53190 or LOC_Os04g57550 or LOC_Os04g57560 or LOC_Os09g20284
- L-glutamyl-[protein] + NAD(+) <=> 5-O-(ADP-D-ribosyl)-L-glutamyl-[protein] + nicotinamide [generic compartment 1]. Genes: LOC_Os07g23110 or LOC_Os02g32860 or B1051E10.55 or B1051E10.53
- 2-oxoglutarate + melatonin + O2 <=> CO2 + succinate + 2-hydroxymelatonin [generic compartment 1]. Genes: 2ODD11 or LOC4345848 or 2ODD21 or LOC4346490
- gibberellin A9 + 3 CO2 + 2 succinate + 2 H2O <=> 2 2-oxoglutarate + H(+) + gibberellin A12 + 3 O2 [generic compartment 1]. Genes: 20ox1 or LOC4325003 or GA20OX3
- gibberellin A20 + 3 CO2 + 2 succinate + 2 H2O <=> 2 2-oxoglutarate + H(+) + gibberellin A53 + 3 O2 [generic compartment 1]. Genes: 20ox1 or LOC4325003 or GA20OX3
- acetyl-CoA + tyramine <=> CoA + H(+) + N-acetyltyramine [generic compartment 1]. Genes: SNAT1 or B1147B12.22
- acetyl-CoA + tryptamine <=> CoA + H(+) + N-acetyltryptamine [generic compartment 1]. Genes: SNAT1 or B1147B12.22
- acetate + serotonin <=> N-acetylserotonin + H2O [generic compartment 1]. Genes: ASDAC
- acetate + tyramine <=> N-acetyltyramine + H2O [generic compartment 1]. Genes: ASDAC
- acetate + tryptamine <=> N-acetyltryptamine + H2O [generic compartment 1]. Genes: ASDAC
- a 1,2-diacyl-sn-glycero-3-phosphoethanolamine + [protein]-C-terminal L-amino acid-glycine <=> [protein]-C-terminal L-amino acid-glycyl-phosphatidylethanolamide + H2O [generic compartment 1]. Genes: LOC4333022 or LOC4337435
- (R)-pantothenate + phosphate <=> (R)-4'-phosphopantothenate + H2O [generic compartment 1]. Genes: LOC_Os09g36270
- (R)-4'-phosphopantetheine sulfonate + H2O <=> (R)-pantetheine sulfonate + phosphate [generic compartment 1]. Genes: LOC_Os09g36270
- reduced [NADPH--hemoprotein reductase] + campestanol + O2 <=> oxidized [NADPH--hemoprotein reductase] + 6-deoxycathasterone + H2O [generic compartment 1]. Genes: CYP90B1
- reduced [NADPH--hemoprotein reductase] + campesterol + O2 <=> oxidized [NADPH--hemoprotein reductase] + (22S)-22-hydroxycampesterol + H2O [generic compartment 1]. Genes: LOC4336116 or CYP90B1
- a uridine in mRNA + NADH <=> NAD(+) + a 5,6-dihydrouridine in mRNA [generic compartment 1]. Genes: LOC_Os04g02730
- a uridine in mRNA + NADPH <=> NADP(+) + a 5,6-dihydrouridine in mRNA [generic compartment 1]. Genes: LOC_Os04g02730
- reduced [NADPH--hemoprotein reductase] + 6-deoxotyphasterol + O2 <=> oxidized [NADPH--hemoprotein reductase] + 6alpha-hydroxytyphasterol + H2O [generic compartment 1]. Genes: LOC4333399
- reduced [NADPH--hemoprotein reductase] + 6alpha-hydroxytyphasterol + O2 <=> oxidized [NADPH--hemoprotein reductase] + typhasterol + 2 H2O [generic compartment 1]. Genes: LOC4333399
- reduced [NADPH--hemoprotein reductase] + 3-dehydro-6-deoxoteasterone + O2 <=> oxidized [NADPH--hemoprotein reductase] + 3-dehydro-6alpha-hydroxyteasterone + H2O [generic compartment 1]. Genes: LOC4333399
- reduced [NADPH--hemoprotein reductase] + 3-dehydro-6alpha-hydroxyteasterone + O2 <=> oxidized [NADPH--hemoprotein reductase] + 3-dehydroteasterone + 2 H2O [generic compartment 1]. Genes: LOC4333399
- reduced [NADPH--hemoprotein reductase] + 6-deoxoteasterone + O2 <=> oxidized [NADPH--hemoprotein reductase] + 6alpha-hydroxyteasterone + H2O [generic compartment 1]. Genes: LOC4333399
- reduced [NADPH--hemoprotein reductase] + 6alpha-hydroxytyphasterol + O2 <=> oxidized [NADPH--hemoprotein reductase] + teasterone + 2 H2O [generic compartment 1]. Genes: LOC4333399
- beta-D-Man-(1->4)-beta-D-Man-(1->4)-D-Man + D-galactose <=> alpha-D-Gal-(1->6)-beta-D-Man-(1->4)-beta-D-Man-(1->4)-D-Man + H2O [generic compartment 1]. Genes: LOC_Os10g35110
- D-galactose + beta-D-Man-(1->4)-beta-D-Man-(1->4)-beta-D-Man-(1->4)-D-Man <=> beta-D-Man-(1->4)-[alpha-D-Gal-(1->6)]-beta-D-Man-(1->4)-beta-D-Man-(1->4)-D-Man + H2O [generic compartment 1]. Genes: LOC_Os10g35110
- diphosphate + (E)-4-coumaroyl-AMP <=> ATP + (E)-4-coumarate + H(+) [generic compartment 1]. Genes: LOC4345054 or LOC4330407 or LOC4328485 or LOC4341718 or LOC4345717 or LOC4331650 or 4CLL2 or LOC9269113 or LOC4331515 or LOC9270232 or LOC9270232 or LOC4342925 or LOC107276326 or 4CLL9
- CoA + (E)-4-coumaroyl-AMP <=> (E)-4-coumaroyl-CoA + AMP + H(+) [generic compartment 1]. Genes: LOC4345054 or LOC4330407 or LOC4328485 or LOC4341718 or LOC4345717 or LOC4331650 or 4CLL2 or LOC9269113 or LOC4331515 or LOC9270232 or LOC9270232 or LOC4342925 or LOC107276326 or 4CLL9
- diphosphate + (E)-caffeoyl-AMP <=> ATP + (E)-caffeate + H(+) [generic compartment 1]. Genes: LOC4345054 or LOC4330407 or LOC4328485 or LOC4341718 or LOC4345717
- CoA + (E)-caffeoyl-AMP <=> AMP + (E)-caffeoyl-CoA + H(+) [generic compartment 1]. Genes: LOC4345054 or LOC4330407 or LOC4328485 or LOC4341718 or LOC4345717
- diphosphate + (E)-feruloyl-AMP <=> ATP + H(+) + (E)-ferulate [generic compartment 1]. Genes: LOC4345054 or LOC4330407 or LOC4328485 or LOC4341718 or LOC4345717
- CoA + (E)-feruloyl-AMP <=> AMP + (E)-feruloyl-CoA + H(+) [generic compartment 1]. Genes: LOC4345054 or LOC4330407 or LOC4328485 or LOC4341718 or LOC4345717
- diphosphate + (E)-sinapoyl-AMP <=> ATP + H(+) + (E)-sinapate [generic compartment 1]. Genes: LOC4345717
- CoA + (E)-sinapoyl-AMP <=> AMP + H(+) + (E)-sinapoyl-CoA [generic compartment 1]. Genes: LOC4345717
- UDP + malvidin 3-O-beta-D-galactoside + H(+) <=> UDP-alpha-D-galactose + malvidin [generic compartment 1]. Genes: LOC4343352
- nitrite + Fe(II)-heme b-[protein] <=> nitric oxide + Fe(III)-heme b-[protein] + H2O [generic compartment 1]. Genes: NSHB1 or NSHB2 or NSHB3 or NSHB4 or GLB1E
- 2-oxoglutarate + L-homoarginine + O2 <=> CO2 + 6-hydroxy-L-homoarginine + succinate [generic compartment 1]. Genes: LOC4346490
